# Cornified envelope formation - Siansivirga zeaxanthinifaciens
KEGG pathway sze04382
Organism: Siansivirga zeaxanthinifaciens (Prokaryotes > Bacteria > Bacteroidota > Siansivirga)
The steps and any description are KEGG's general ones. This genome's genes are matched to them by orthology.
Only part of this genome's gene assignments is listed here.
Class: Organismal Systems > Development and regeneration

## Genes
- AW14_03885: glycosyl hydrolase family 30 [K01201; EC 3.2.1.45]
- AW14_05780: glycosyl hydrolase [K01201; EC 3.2.1.45]
- AW14_13740: glucosylceramidase [K01201; EC 3.2.1.45]
- AW14_13745: glycosyl hydrolase [K01201; EC 3.2.1.45]
- AW14_07590: histidine ammonia-lyase [K01745; EC 4.3.1.3]
